MapMan bin: Lipid metabolism > lipid degradation > glycerol metabolism > glycerol kinase
Species: Helianthus annuus
Database: MapMan bin assignment (PLAZA 5.0)
Identifier: 5.7.4.2
Parent bin: Lipid metabolism > lipid degradation > glycerol metabolism

Genes assigned to this bin (1):
- HanXRQChr02g0034821
